# Arginine and proline metabolism - Physeter macrocephalus (sperm whale)
KEGG pathway pcad00330
Organism: Physeter macrocephalus (sperm whale) (Eukaryotes > Animals > Mammals > Artiodactyla)
Projected from a reference pathway through KEGG orthologs, so not all of it need apply to this organism.
Class: Metabolism > Amino acid metabolism

Proline metabolism (module M00972, complete in this genome)
Step 1: L-Ornithine <=> L-Glutamate 5-semialdehyde. L-Ornithine + 2-Oxoglutarate <=> L-Glutamate 5-semialdehyde + L-Glutamate (R00667, EC 2.6.1.13). Catalysed by ornithine--oxo-acid transaminase: 102986882.
Step 2: L-Glutamate 5-semialdehyde <=> (S)-1-Pyrroline-5-carboxylate. L-Glutamate 5-semialdehyde <=> (S)-1-Pyrroline-5-carboxylate + H2O (R03314). Non-enzymatic.
Step 3: (S)-1-Pyrroline-5-carboxylate <=> L-Proline. L-Proline + NAD+ <=> (S)-1-Pyrroline-5-carboxylate + NADH + H+ (R01248, EC 1.5.1.2). Catalysed by pyrroline-5-carboxylate reductase: PYCR1 (102981552), PYCR2 (102985527). Alternatively: L-Proline + NADP+ <=> (S)-1-Pyrroline-5-carboxylate + NADPH + H+ (R01251, EC 1.5.1.2). Catalysed by pyrroline-5-carboxylate reductase: PYCR1, PYCR2.
Step 4: L-Proline => (S)-1-Pyrroline-5-carboxylate. L-Proline + Quinone <=> (S)-1-Pyrroline-5-carboxylate + Hydroquinone (R01253, EC 1.5.5.2). Catalysed by proline dehydrogenase: PRODH (102996126), 112067041.

Creatine pathway (module M00047, complete in this genome)
Step 1: L-Arginine <=> Guanidinoacetate. L-Arginine + Glycine <=> L-Ornithine + Guanidinoacetate (R00565, EC 2.1.4.1). Catalysed by glycine amidinotransferase: GATM (102980202).
Step 2: Guanidinoacetate => Creatine. S-Adenosyl-L-methionine + Guanidinoacetate <=> S-Adenosyl-L-homocysteine + Creatine (R01883, EC 2.1.1.2). Catalysed by guanidinoacetate N-methyltransferase: GAMT (102991016).
Step 3: Creatine => Phosphocreatine. ATP + Creatine <=> ADP + Phosphocreatine (R01881, EC 2.7.3.2). Catalysed by creatine kinase: 102975860, CKB (102978315), CKMT2 (102986412); creatine kinase M-type: CKM (102978628).
Step 4: Phosphocreatine => Creatinine. Phosphocreatine <=> Creatinine + Orthophosphate (R07420). Non-enzymatic.

Proline biosynthesis, glutamate => proline (module M00015, complete in this genome)
Step 1: L-Glutamate => L-Glutamyl 5-phosphate. ATP + L-Glutamate <=> ADP + L-Glutamyl 5-phosphate (R00239, EC 2.7.2.11). Catalysed by delta-1-pyrroline-5-carboxylate synthetase: ALDH18A1 (102987207).
Step 2: L-Glutamyl 5-phosphate => L-Glutamate 5-semialdehyde. L-Glutamate 5-semialdehyde + Orthophosphate + NADP+ <=> L-Glutamyl 5-phosphate + NADPH + H+ (R03313, EC 1.2.1.41). Catalysed by delta-1-pyrroline-5-carboxylate synthetase: ALDH18A1.
Step 3: L-Glutamate 5-semialdehyde <=> (S)-1-Pyrroline-5-carboxylate. L-Glutamate 5-semialdehyde <=> (S)-1-Pyrroline-5-carboxylate + H2O (R03314). Non-enzymatic.
Step 4: (S)-1-Pyrroline-5-carboxylate <=> L-Proline. Reaction R01251 (PYCR1, PYCR2), as in step 3 of module M00972.

Polyamine biosynthesis, arginine => ornithine => putrescine (module M00134, complete in this genome)
Step 1: L-Arginine => L-Ornithine. L-Arginine + H2O <=> L-Ornithine + Urea (R00551, EC 3.5.3.1). Catalysed by arginase: ARG1 (102985848), ARG2 (102993268).
Step 2: L-Ornithine => Putrescine. L-Ornithine <=> Putrescine + CO2 (R00670, EC 4.1.1.17). Catalysed by ornithine decarboxylase: ODC1 (102974582).

GABA biosynthesis, eukaryotes, putrescine => GABA (module M00135, complete in this genome)
Step 1: Putrescine => N-Acetylputrescine. Reaction R01156. No gene is listed for this step.
Step 2: N-Acetylputrescine => N4-Acetylaminobutanal. N-Acetylputrescine + H2O + Oxygen <=> N4-Acetylaminobutanal + Ammonia + Hydrogen peroxide (R04025, EC 1.4.3.4). Catalysed by monoamine oxidase: MAOB (102992255), MAOA (102992526).
Step 3: N4-Acetylaminobutanal => 4-Acetamidobutanoate. N4-Acetylaminobutanal + NAD+ + H2O <=> 4-Acetamidobutanoate + NADH + H+ (R05050, EC 1.2.1.3). Catalysed by aldehyde dehydrogenase (NAD+): ALDH2 (102976726), ALDH3A2 (102988318), ALDH1B1 (102989672); aldehyde dehydrogenase family 9 member A1: ALDH9A1 (102978670); aldehyde dehydrogenase family 7 member A1: ALDH7A1 (102990841).
Step 4: 4-Acetamidobutanoate => 4-Aminobutanoate. Reaction R01987. No gene is listed for this step.

Polyamine biosynthesis, arginine => agmatine => putrescine => spermidine (module M00133, partly present)
Step 1: L-Arginine => Agmatine. L-Arginine <=> Agmatine + CO2 (R00566, EC 4.1.1.19). Catalysed by arginine decarboxylase: AZIN2 (102983982).
Step 2: Agmatine => Putrescine. Reaction R01157. No gene is listed for this step.
Step 3: New starting compound: S-Adenosyl-L-methionine => S-Adenosylmethioninamine. S-Adenosyl-L-methionine + H+ <=> S-Adenosylmethioninamine + CO2 (R00178, EC 4.1.1.50). Catalysed by S-adenosylmethionine decarboxylase: AMD1 (102982978), 102991958, 112064077, 114484457.
Step 4: S-Adenosylmethioninamine + Putrescine => Spermidine. S-Adenosylmethioninamine + Putrescine <=> 5'-Methylthioadenosine + Spermidine (R01920, EC 2.5.1.16). Catalysed by spermidine synthase: SRM (102996947).

Further reactions
* L-Glutamate 5-semialdehyde => L-Glutamate. L-Glutamate 5-semialdehyde + NADP+ + H2O <=> L-Glutamate + NADPH + H+ (R13148, EC 1.2.1.88). Catalysed by 1-pyrroline-5-carboxylate dehydrogenase: ALDH4A1 (102982667).
* L-Arginine => N(omega)-Hydroxyarginine. L-Arginine + Oxygen + NADPH + H+ <=> N(omega)-Hydroxyarginine + NADP+ + H2O (R00558, EC 1.14.13.39). Catalysed by nitric-oxide synthase, brain: NOS1 (102991967); nitric-oxide synthase, inducible: NOS2 (102990905); nitric-oxide synthase, endothelial: NOS3 (102985806).
* N(omega)-Hydroxyarginine => Nitric oxide. NADPH + 2 N(omega)-Hydroxyarginine + 2 Oxygen + H+ <=> NADP+ + 2 Nitric oxide + 2 L-Citrulline + 2 H2O (R00111, EC 1.14.13.39). Catalysed by nitric-oxide synthase, brain: NOS1; nitric-oxide synthase, inducible: NOS2; nitric-oxide synthase, endothelial: NOS3.
* 4-Guanidinobutanoate <=> 4-Aminobutanoate. 4-Guanidinobutanoate + H2O <=> 4-Aminobutanoate + Urea (R01990, EC 3.5.3.7). Catalysed by taurocyamine/4-guanidinobutanoate/3-guanidinopropanoate hydrolase: AGMAT (102992756).
* 4-Aminobutanoate => 4-Guanidinobutanoate. L-Arginine + 4-Aminobutanoate <=> L-Ornithine + 4-Guanidinobutanoate (R01989, EC 2.1.4.1). Catalysed by glycine amidinotransferase: GATM.
* 4-Aminobutanoate <=> Homocarnosine. ATP + L-Histidine + 4-Aminobutanoate <=> ADP + Orthophosphate + Homocarnosine (R01991, EC 6.3.2.11). Catalysed by carnosine synthase: 102981468.
* 4-Aminobutanoate => Homocarnosine. Homocarnosine + H2O <=> 4-Aminobutanoate + L-Histidine (R01992, EC 3.4.13.18, 3.4.13.20). Catalysed by beta-Ala-His dipeptidase: CNDP1 (102991690); cytosolic nonspecific dipeptidase: CNDP2 (102990839).
* Putrescine => 4-Aminobutyraldehyde. Putrescine + Oxygen + H2O <=> 4-Aminobutyraldehyde + Ammonia + Hydrogen peroxide (R01151, EC 1.4.3.22). Catalysed by diamine oxidase: AOC1 (102985231).
* 4-Aminobutyraldehyde => 4-Aminobutanoate. 4-Aminobutyraldehyde + NADP+ + H2O <=> 4-Aminobutanoate + NADPH + H+ (R01986, EC 1.2.1.3). Catalysed by aldehyde dehydrogenase (NAD+): ALDH2, ALDH3A2, ALDH1B1; aldehyde dehydrogenase family 9 member A1: ALDH9A1; aldehyde dehydrogenase family 7 member A1: ALDH7A1.
* 4-Aminobutyraldehyde => 4-Aminobutanoate. 4-Aminobutyraldehyde + NAD+ + H2O <=> 4-Aminobutanoate + NADH + H+ (R02549, EC 1.2.1.3). Catalysed by aldehyde dehydrogenase (NAD+): ALDH2, ALDH3A2, ALDH1B1; aldehyde dehydrogenase family 9 member A1: ALDH9A1; aldehyde dehydrogenase family 7 member A1: ALDH7A1.
* Putrescine => N-Acetylputrescine. Acetyl-CoA + Putrescine <=> CoA + N-Acetylputrescine (R01154, EC 2.3.1.57). Catalysed by diamine N-acetyltransferase: SAT1 (102977469), SAT2 (102986210).
* S-Adenosylmethioninamine + Spermidine => Spermine. S-Adenosylmethioninamine + Spermidine <=> 5'-Methylthioadenosine + Spermine (R02869, EC 2.5.1.22). Catalysed by spermine synthase: SMS (102987295).
* Spermine => Spermidine. Spermine + Oxygen + H2O <=> Spermidine + 3-Aminopropanal + Hydrogen peroxide (R09076, EC 1.5.3.16). Catalysed by spermine oxidase: SMOX (102976849).
* L-Glutamate 5-semialdehyde => L-Glutamate. L-Glutamate 5-semialdehyde + NAD+ + H2O <=> L-Glutamate + NADH + H+ (R00245, EC 1.2.1.88). Catalysed by 1-pyrroline-5-carboxylate dehydrogenase: ALDH4A1.
* (S)-1-Pyrroline-5-carboxylate => L-Glutamate. (S)-1-Pyrroline-5-carboxylate + NAD+ + 2 H2O <=> L-Glutamate + NADH + H+ (R00707, EC 1.2.1.88). Catalysed by 1-pyrroline-5-carboxylate dehydrogenase: ALDH4A1.
* L-Proline => Hydroxyproline. L-Proline + 2-Oxoglutarate + Oxygen <=> Hydroxyproline + Succinate + CO2 (R01252, EC 1.14.11.2). Catalysed by prolyl 4-hydroxylase: P4HA3 (102979684), P4HA2 (102981661), P4HA1 (102994278).
* Hydroxyproline => L-1-Pyrroline-3-hydroxy-5-carboxylate. Hydroxyproline + Quinone <=> L-1-Pyrroline-3-hydroxy-5-carboxylate + Hydroquinone (R03295, EC 1.5.5.3). Catalysed by hydroxyproline dehydrogenase: PRODH2 (102988845).
* L-1-Pyrroline-3-hydroxy-5-carboxylate => Hydroxyproline. Hydroxyproline + NAD+ <=> L-1-Pyrroline-3-hydroxy-5-carboxylate + NADH + H+ (R03291, EC 1.5.1.2). Catalysed by pyrroline-5-carboxylate reductase: PYCR1, PYCR2.
* L-1-Pyrroline-3-hydroxy-5-carboxylate => Hydroxyproline. Hydroxyproline + NADP+ <=> L-1-Pyrroline-3-hydroxy-5-carboxylate + NADPH + H+ (R03293, EC 1.5.1.2). Catalysed by pyrroline-5-carboxylate reductase: PYCR1, PYCR2.
* L-4-Hydroxyglutamate semialdehyde => L-erythro-4-Hydroxyglutamate. L-erythro-4-Hydroxyglutamate + NADH + H+ <=> L-4-Hydroxyglutamate semialdehyde + NAD+ + H2O (R05051, EC 1.2.1.88). Catalysed by 1-pyrroline-5-carboxylate dehydrogenase: ALDH4A1.
* L-erythro-4-Hydroxyglutamate => (4R)-4-Hydroxy-2-oxoglutarate. L-erythro-4-Hydroxyglutamate + 2-Oxoglutarate <=> (4R)-4-Hydroxy-2-oxoglutarate + L-Glutamate (R05052, EC 2.6.1.1). Catalysed by aspartate aminotransferase, cytoplasmic: GOT1 (102989668); aspartate aminotransferase, mitochondrial: GOT2 (102991113).
* (4R)-4-Hydroxy-2-oxoglutarate => Glyoxylate + Pyruvate. (4R)-4-Hydroxy-2-oxoglutarate <=> Pyruvate + Glyoxylate (R00471, EC 4.1.3.16). Catalysed by 4-hydroxy-2-oxoglutarate aldolase: HOGA1 (102979032).
* L-1-Pyrroline-3-hydroxy-5-carboxylate => L-erythro-4-Hydroxyglutamate. L-1-Pyrroline-3-hydroxy-5-carboxylate + NAD+ + 2 H2O <=> L-erythro-4-Hydroxyglutamate + NADH + H+ (R04444, EC 1.2.1.88). Catalysed by 1-pyrroline-5-carboxylate dehydrogenase: ALDH4A1.
* L-1-Pyrroline-3-hydroxy-5-carboxylate => L-erythro-4-Hydroxyglutamate. L-1-Pyrroline-3-hydroxy-5-carboxylate + NADP+ + 2 H2O <=> L-erythro-4-Hydroxyglutamate + NADPH + H+ (R04445, EC 1.2.1.88). Catalysed by 1-pyrroline-5-carboxylate dehydrogenase: ALDH4A1.
* D-Proline => 1-Pyrroline-2-carboxylate. D-Proline + Oxygen <=> 1-Pyrroline-2-carboxylate + Hydrogen peroxide (R02894, EC 1.4.3.3). Catalysed by D-amino-acid oxidase: DAO (102990400).
* Peptide => L-Proline. Peptide + H2O <=> L-Proline + Peptide (R00135, EC 3.4.11.5). Catalysed by cytosol aminopeptidase: LAP3 (102994850).
* trans-3-Hydroxy-L-proline => 1-Pyrroline-2-carboxylate. trans-3-Hydroxy-L-proline <=> 1-Pyrroline-2-carboxylate + H2O (R04374, EC 4.2.1.77). Catalysed by trans-L-3-hydroxyproline dehydratase: L3HYPDH (102982447).

Compounds on the reference map, across all species
Peptide; S-Adenosyl-L-methionine; Pyruvate; L-Glutamate; Glyoxylate; L-Arginine; L-Ornithine; Urea; Putrescine; L-Proline; Agmatine; Sarcosine; p-Coumaroyl-CoA; Creatine; Spermidine; 4-Aminobutanoate; Feruloyl-CoA; 5-Aminopentanoate; N-Carbamoylputrescine; L-Aspartate 4-semialdehyde; Nitric oxide; 4-Aminobutyraldehyde; Guanidinoacetate; Spermine; D-Proline; Creatinine; Homocarnosine; 1,3-Diaminopropane; 4-Guanidinobutanoate; N-Carbamoylsarcosine; 5-Amino-2-oxopentanoic acid; S-Adenosylmethioninamine; Hydroxyproline; L-Glutamate 5-semialdehyde; N-Acetyl-L-glutamate 5-semialdehyde; Nopaline; Phosphocreatine; N-Methylhydantoin; 4-Guanidinobutanal; N-Acetylputrescine; 4-Acetamidobutanoate; 4-Guanidinobutanamide; Phosphoguanidinoacetate; L-Glutamyl 5-phosphate; N2-Succinyl-L-arginine; Norspermidine; N2-Succinyl-L-ornithine; 1-Pyrroline-2-carboxylate; 5-Guanidino-2-oxopentanoate; (S)-1-Pyrroline-5-carboxylate; Octopine; L-1-Pyrroline-3-hydroxy-5-carboxylate; trans-3-Hydroxy-L-proline; N-Succinyl-L-glutamate; N-Succinyl-L-glutamate 5-semialdehyde; N(omega)-Hydroxyarginine; N4-Acetylaminobutanal; L-4-Hydroxyglutamate semialdehyde; L-Arginine phosphate; (4R)-4-Hydroxy-2-oxoglutarate; L-erythro-4-Hydroxyglutamate; Feruloylputrescine; gamma-L-Glutamylputrescine; gamma-Glutamyl-gamma-aminobutyraldehyde; 4-(L-gamma-Glutamylamino)butanoate; Carboxyspermidine; Carboxynorspermidine; p-Coumaroylputrescine; cis-3-Hydroxy-L-proline; N1-(3-Aminopropyl)agmatine; N1-[(S)-3-amino-3-carboxypropyl]agmatine

Modules complete in this genome
* Polyamine biosynthesis, arginine => ornithine => putrescine (M00134)
* GABA biosynthesis, eukaryotes, putrescine => GABA (M00135)
* Creatine pathway (M00047)
* Proline biosynthesis, glutamate => proline (M00015)
* Proline degradation, proline => glutamate (M00970)
* Proline metabolism (M00972)

Related pathways
* Citrate cycle (TCA cycle); Arginine biosynthesis; Alanine, aspartate and glutamate metabolism; Glycine, serine and threonine metabolism; Cysteine and methionine metabolism; Lysine degradation; beta-Alanine metabolism; D-Amino acid metabolism; Glutathione metabolism; Glyoxylate and dicarboxylate metabolism; Butanoate metabolism; Pantothenate and CoA biosynthesis
